Guanine degradation in Aquabacterium lacunae

Class: Purine metabolism. Proteins placed by automatic annotation (unreviewed entries).

Sub-pathway: xanthine from guanine
Step 1 of 1: guanine deaminase (EC 3.5.4.3). Genes: guaD (EYS42_04910, A0A4Q9H4R5)
  guanine + H2O + H(+) = xanthine + NH4(+) [RHEA:14665]
